Pyruvate oxidation in Methanococcus maripaludis S2

Genome GCF_000011585.1 (Euryarchaeota); 4 of 10 orthologous groups present.

- PorA, Pyruvate:ferredoxin oxidoreductase or related 2-oxoacid:ferredoxin oxidoreductase, alpha subunit (COG0674; EC 1.2.7.1): MMP_RS00045 (WP_011169947.1, 363 aa), MMP_RS01640 (WP_011170250.1, 570 aa), MMP_RS06540 (WP_011171216.1, 351 aa), MMP_RS07735 (WP_011171449.1, 387 aa)
- PorB, Pyruvate:ferredoxin oxidoreductase or related 2-oxoacid:ferredoxin oxidoreductase, beta subunit (COG1013; EC 1.2.7.1): MMP_RS01635 (WP_011170249.1, 286 aa), MMP_RS06535 (WP_011171215.1, 479 aa), MMP_RS06780 (WP_011171260.1, 265 aa), MMP_RS07730 (WP_011171448.1, 298 aa)
- PorG, Pyruvate:ferredoxin oxidoreductase or related 2-oxoacid:ferredoxin oxidoreductase, gamma subunit (COG1014; EC 1.2.7.1): MMP_RS01640 (WP_011170250.1, 570 aa), MMP_RS01685 (WP_011170259.1, 199 aa), MMP_RS03740 (WP_011170658.1, 188 aa), MMP_RS06535 (WP_011171215.1, 479 aa), MMP_RS06775 (WP_011171259.1, 177 aa), MMP_RS07745 (WP_011171451.1, 176 aa)
- PorD, Pyruvate:ferredoxin oxidoreductase or related 2-oxoacid:ferredoxin oxidoreductase, delta subunit (COG1144; EC 1.2.7.1): MMP_RS07740 (WP_011171450.1, 85 aa)
Not found in this genome: AcoB (COG0022), AceF (COG0508), AcoA (COG1071), PflD (COG1882), AceE (COG2609), PDC1 (COG3961)
